A KEGG organism pathway
Organism: Paracoccus marcusii (Prokaryotes > Bacteria > Alphaproteobacteria > Paracoccus)
The steps and any description are KEGG's general ones. This genome's genes are matched to them by orthology.

Reactions:
* 2,5-Dichloro-carboxymethylenebut-2-en-4-olide => 2,5-Dichloro-4-oxohex-2-enedioate. 2,5-Dichloro-carboxymethylenebut-2-en-4-olide + H2O <=> 2,5-Dichloro-4-oxohex-2-enedioate (R06835, EC 3.1.1.45). Catalysed by carboxymethylenebutenolidase: clcD (CP157_00473).
* cis-2-Chloro-4-carboxymethylenebut-2-en-1,4-olide => 2-Chloromaleylacetate. cis-2-Chloro-4-carboxymethylenebut-2-en-1,4-olide + H2O <=> 2-Chloromaleylacetate (R05511, EC 3.1.1.45). Catalysed by carboxymethylenebutenolidase: clcD.
* trans-4-Carboxymethylenebut-2-en-4-olide => 2-Maleylacetate. trans-4-Carboxymethylenebut-2-en-4-olide + H2O <=> 2-Maleylacetate (R06838, EC 3.1.1.45). Catalysed by carboxymethylenebutenolidase: clcD.
* cis-4-Carboxymethylenebut-2-en-4-olide => 2-Maleylacetate. cis-4-Carboxymethylenebut-2-en-4-olide + H2O <=> 2-Maleylacetate (R03893, EC 3.1.1.45). Catalysed by carboxymethylenebutenolidase: clcD.
* Protoanemonin => cis-Acetylacrylate. Protoanemonin + H2O <=> cis-Acetylacrylate (R05510, EC 3.1.1.45). Catalysed by carboxymethylenebutenolidase: clcD.
* 4-Chlorocatechol => 5-Chloro-2-hydroxymuconic semialdehyde. 4-Chlorocatechol + Oxygen <=> 5-Chloro-2-hydroxymuconic semialdehyde (R05406, EC 1.13.11.2). Catalysed by catechol 2,3-dioxygenase: catE (CP157_02989).
* 2,3,5-Trichlorodienelactone => 2,3,5-Trichloromaleylacetate. 2,3,5-Trichlorodienelactone + H2O <=> 2,3,5-Trichloromaleylacetate (R09136, EC 3.1.1.45). Catalysed by carboxymethylenebutenolidase: clcD.

The pathway described above: Chlorocyclohexane and chlorobenzene degradation - Paracoccus marcusii
KEGG pathway pmau00361
Class: Metabolism > Xenobiotics biodegradation and metabolism
